EMBL GEMs Legionella saoudiensis LH SWC: Transport, Outer Membrane Porin
Organism: Legionella saoudiensis LH SWC
59 reactions and 4 genes.
The model file names no subsystems; reactions are grouped by the subsystem or pathway that their identifiers have in BiGG, VMH, KEGG or MetaCyc, so a group may be only a fragment of its pathway.

1. 4-aminobutyrate transport via diffusion (extracellular to periplasm)
   4-Aminobutanoate [extracellular space] ⇌ 4-Aminobutanoate [periplasm]

2. Acetate transport via diffusion (extracellular to periplasm)
   Acetate [extracellular space] ⇌ Acetate [periplasm]
   Genes: WP_058533117.1 or WP_058535789.1

3. Adenine transport via diffusion (extracellular to periplasm)
   Adenine [extracellular space] ⇌ Adenine [periplasm]

4. Agmatine transport via diffusion (extracellular to periplasm)
   Agmatine [extracellular space] ⇌ Agmatine [periplasm]

5. D-alanyl-D-alanine (DalaDala) transport via diffusion (extracellular to periplasm)
   D-Alanyl-D-alanine [extracellular space] ⇌ D-Alanyl-D-alanine [periplasm]

6. GlcNAc-anhMurNAc transport via diffusion (extracellular to periplasm)
   N-Acetyl-D-glucosamine(anhydrous)N-Acetylmuramic acid [extracellular space] ⇌ N-Acetyl-D-glucosamine(anhydrous)N-Acetylmuramic acid [periplasm]

7. L-asparagine transport via diffusion (extracellular to periplasm)
   L-Asparagine [extracellular space] ⇌ L-Asparagine [periplasm]

8. Arsenite transport via diffusion (extracellular to periplasm)
   Arsenite [extracellular space] ⇌ Arsenite [periplasm]

9. L-aspartate transport via diffusion (extracellular to periplasm)
   L-Aspartate [extracellular space] ⇌ L-Aspartate [periplasm]

10. Butyrate transport via diffusion (extracellular to periplasm)
   Butyrate (n-C4:0) [extracellular space] ⇌ Butyrate (n-C4:0) [periplasm]
   Genes: WP_058533117.1 or WP_058535789.1

11. Calcium (Ca+2) transport via diffusion (extracellular to periplasm), EC 3.6.3.8
   Calcium [extracellular space] ⇌ Calcium [periplasm]
   Genes: WP_058533117.1 or WP_058535789.1

12. Cadmium (Cd+2) transport via diffusion (extracellular to periplasm)
   Cadmium [extracellular space] ⇌ Cadmium [periplasm]
   Genes: WP_058533117.1 or WP_058535789.1

13. Chloride (Cl-1) transport via diffusion (extracellular to periplasm)
   Chloride [extracellular space] ⇌ Chloride [periplasm]
   Genes: WP_058533117.1 or WP_058535789.1

14. CO2 transport via diffusion (extracellular to periplasm)
   CO2 [extracellular space] ⇌ CO2 [periplasm]
   Genes: WP_058533117.1 or WP_058535789.1

15. Cobalt (Co+2) transport via diffusion (extracellular to periplasm)
   Co2+ [extracellular space] ⇌ Co2+ [periplasm]
   Genes: WP_058533117.1 or WP_058535789.1

16. L-carnitine transport via diffusion (extracellular to periplasm)
   L-Carnitine [extracellular space] ⇌ L-Carnitine [periplasm]

17. Copper (Cu+2) transport via diffusion (extracellular to periplasm)
   Cu2+ [extracellular space] ⇌ Cu2+ [periplasm]
   Genes: WP_058533117.1 or WP_058535789.1

18. Copper (Cu+1) transport via diffusion (extracellular to periplasm)
   Cu+ [extracellular space] ⇌ Cu+ [periplasm]
   Genes: WP_058533117.1 or WP_058535789.1

19. Decanoate transport via diffusion (extracellular to periplasm)
   Decanoate (n-C10:0) [extracellular space] ⇌ Decanoate (n-C10:0) [periplasm]

20. Ethanol transport via diffusion (extracellular to periplasm)
   Ethanol [extracellular space] ⇌ Ethanol [periplasm]
   Genes: WP_058533117.1 or WP_058535789.1

21. Formaldehyde transport via diffusion (extracellular to periplasm)
   Formaldehyde [extracellular space] ⇌ Formaldehyde [periplasm]

22. Iron (II) transport via diffusion (extracellular to periplasm)
   Fe2+ [extracellular space] ⇌ Fe2+ [periplasm]
   Genes: WP_058533117.1 or WP_058535789.1

23. Iron (III) transport via diffusion (extracellular to periplasm)
   Fe3+ [extracellular space] ⇌ Fe3+ [periplasm]
   Genes: WP_058533117.1 or WP_058535789.1

24. Formate transport via diffusion (extracellular to periplasm)
   Formate [extracellular space] ⇌ Formate [periplasm]
   Genes: WP_058533117.1 or WP_058535789.1

25. Glycero-3-phosphocholine transport via diffusion (extracellular to periplasm)
   Sn-Glycero-3-phosphocholine [extracellular space] ⇌ Sn-Glycero-3-phosphocholine [periplasm]

26. Glycerophoglycerol transport via diffusion (extracellular to periplasm)
   Glycerophosphoglycerol [extracellular space] ⇌ Glycerophosphoglycerol [periplasm]

27. Glycero-3-phospho-1-inositol transport via diffusion (extracellular to periplasm)
   Sn-Glycero-3-phospho-1-inositol [extracellular space] ⇌ Sn-Glycero-3-phospho-1-inositol [periplasm]

28. Glycerophosphserine transport via diffusion (extracellular to periplasm)
   Glycerophosphoserine [extracellular space] ⇌ Glycerophosphoserine [periplasm]

29. D-glucuronat transport via diffusion (extracellular to periplasm)
   D-Glucuronate [extracellular space] ⇌ D-Glucuronate [periplasm]
   Genes: WP_058533117.1 or WP_058535789.1

30. L-glutamine transport via diffusion (extracellular to periplasm)
   L-Glutamine [extracellular space] ⇌ L-Glutamine [periplasm]

31. Glycerol-2-phosphate transport via diffusion (extracellular to periplasm)
   Glycerol 2-phosphate [extracellular space] ⇌ Glycerol 2-phosphate [periplasm]

32. D-glycerate transport via diffusion (extracellular to periplasm)
   (R)-Glycerate [extracellular space] ⇌ (R)-Glycerate [periplasm]

33. Glycerol transport via diffusion (extracellular to periplasm)
   Glycerol [extracellular space] ⇌ Glycerol [periplasm]
   Genes: WP_058533117.1 or WP_058535789.1

34. H2O transport via diffusion (extracellular to periplasm)
   H2O [extracellular space] ⇌ H2O [periplasm]
   Genes: WP_058533117.1 or WP_058534162.1 or WP_058534701.1 or WP_058535789.1 (can also be spontaneous)

35. Hydrogen transport via diffusion (extracellular to periplasm)
   H2 [extracellular space] ⇌ H2 [periplasm]
   Genes: WP_058533117.1 or WP_058535789.1

36. Proton transport via diffusion (extracellular to periplasm)
   H+ [extracellular space] ⇌ H+ [periplasm]
   Genes: WP_058533117.1 or WP_058535789.1

37. Hexanoate transport via diffusion (extracellular to periplasm)
   Hexanoate (n-C6:0) [extracellular space] ⇌ Hexanoate (n-C6:0) [periplasm]

38. Hypoxanthine transport via diffusion (extracellular to periplasm)
   Hypoxanthine [extracellular space] ⇌ Hypoxanthine [periplasm]
   Genes: WP_058533117.1 or WP_058535789.1

39. L-isoleucine transport via diffusion (extracellular to periplasm)
   L-Isoleucine [extracellular space] ⇌ L-Isoleucine [periplasm]
   Genes: WP_058533117.1 or WP_058535789.1

40. Potassium transport via diffusion (extracellular to periplasm)
   Potassium [extracellular space] ⇌ Potassium [periplasm]
   Genes: WP_058533117.1 or WP_058535789.1

41. L-leucine transport via diffusion (extracellular to periplasm)
   L-Leucine [extracellular space] ⇌ L-Leucine [periplasm]
   Genes: WP_058533117.1 or WP_058535789.1

42. L-lysine transport via diffusion (extracellular to periplasm)
   L-Lysine [extracellular space] ⇌ L-Lysine [periplasm]
   Genes: WP_058533117.1 or WP_058535789.1

43. Methanol transport via diffusion (extracellular to periplasm)
   Methanol [extracellular space] ⇌ Methanol [periplasm]
   Genes: WP_058533117.1 or WP_058535789.1

44. Magnesium (Mg+2) transport via diffusion (extracellular to periplasm)
   Magnesium [extracellular space] ⇌ Magnesium [periplasm]
   Genes: WP_058533117.1 or WP_058535789.1

45. Manganese (Mn+2) transport via diffusion (extracellular to periplasm)
   Mn2+ [extracellular space] ⇌ Mn2+ [periplasm]
   Genes: WP_058533117.1 or WP_058535789.1

46. Sodium transport via diffusion (extracellular to periplasm)
   Sodium [extracellular space] ⇌ Sodium [periplasm]
   Genes: WP_058533117.1 or WP_058535789.1

47. Ammonia transport via diffusion (extracellular to periplasm)
   Ammonium [extracellular space] ⇌ Ammonium [periplasm]
   Genes: WP_058533117.1 or WP_058535789.1 (can also be spontaneous)

48. Nickel transport via diffusion (extracellular to periplasm)
   Nickel [extracellular space] ⇌ Nickel [periplasm]
   Genes: WP_058533117.1 or WP_058535789.1

49. Nitrite transport via diffusion (extracellular to periplasm)
   Nitrite [extracellular space] ⇌ Nitrite [periplasm]
   Genes: WP_058533117.1 or WP_058535789.1

50. Nitrate transport via diffusion (extracellular to periplasm)
   Nitrate [extracellular space] ⇌ Nitrate [periplasm]
   Genes: WP_058533117.1 or WP_058535789.1

51. Octanoate transport via diffusion (extracellular to periplasm)
   Octanoate (n-C8:0) [extracellular space] ⇌ Octanoate (n-C8:0) [periplasm]

52. Phosphate transport via diffusion (extracellular to periplasm)
   Phosphate [extracellular space] ⇌ Phosphate [periplasm]
   Genes: WP_058533117.1 or WP_058535789.1

53. Propionate transport via diffusion
   Propionate (n-C3:0) [extracellular space] ⇌ Propionate (n-C3:0) [periplasm]
   Genes: WP_058533117.1 or WP_058535789.1

54. L-Prolinylglycine transport via diffusion (extracellular to periplasm)
   L-Prolinylglycine [extracellular space] ⇌ L-Prolinylglycine [periplasm]

55. Pyruvate transport via diffusion (extracellular to periplasm)
   Pyruvate [extracellular space] ⇌ Pyruvate [periplasm]
   Genes: WP_058533117.1 or WP_058535789.1

56. Sulfate transport via diffusion (extracellular to periplasm)
   Sulfate [extracellular space] ⇌ Sulfate [periplasm]
   Genes: WP_058533117.1 or WP_058535789.1

57. Taurine transport via diffusion (extracellular to periplasm)
   Taurine [extracellular space] ⇌ Taurine [periplasm]
   Genes: WP_058533117.1 or WP_058535789.1

58. L-valine transport via diffusion (extracellular to periplasm)
   L-Valine [extracellular space] ⇌ L-Valine [periplasm]
   Genes: WP_058533117.1 or WP_058535789.1

59. Zinc (Zn+2) transport via diffusion (extracellular to periplasm)
   Zinc [extracellular space] ⇌ Zinc [periplasm]
   Genes: WP_058533117.1 or WP_058535789.1

Genes: WP_058533117.1, WP_058535789.1, WP_058534162.1, WP_058534701.1